# Arginine and proline metabolism - Streptomyces lincolnensis
KEGG pathway sls00330
Organism: Streptomyces lincolnensis (Prokaryotes > Bacteria > Actinomycetota > Streptomyces)
Genes are placed on KEGG's reference pathway by orthology. The organism may not use every step.
Class: Metabolism > Amino acid metabolism

## Proline metabolism (module M00972, complete in this genome)
1. L-Ornithine <=> L-Glutamate 5-semialdehyde. L-Ornithine + 2-Oxoglutarate <=> L-Glutamate 5-semialdehyde + L-Glutamate (R00667, EC 2.6.1.13). Catalysed by ornithine--oxo-acid transaminase: SLINC_1385, SLINC_7206.
2. L-Glutamate 5-semialdehyde <=> (S)-1-Pyrroline-5-carboxylate. L-Glutamate 5-semialdehyde <=> (S)-1-Pyrroline-5-carboxylate + H2O (R03314). Non-enzymatic.
3. (S)-1-Pyrroline-5-carboxylate <=> L-Proline. L-Proline + NAD+ <=> (S)-1-Pyrroline-5-carboxylate + NADH + H+ (R01248, EC 1.5.1.2). Catalysed by pyrroline-5-carboxylate reductase: SLINC_4822. Alternatively: L-Proline + NADP+ <=> (S)-1-Pyrroline-5-carboxylate + NADPH + H+ (R01251, EC 1.5.1.2). Catalysed by pyrroline-5-carboxylate reductase: SLINC_4822.
4. L-Proline => (S)-1-Pyrroline-5-carboxylate. L-Proline + Quinone <=> (S)-1-Pyrroline-5-carboxylate + Hydroquinone (R01253, EC 1.5.5.2). Catalysed by proline dehydrogenase: SLINC_5956.

## Proline biosynthesis, glutamate => proline (module M00015, complete in this genome)
1. L-Glutamate => L-Glutamyl 5-phosphate. ATP + L-Glutamate <=> ADP + L-Glutamyl 5-phosphate (R00239, EC 2.7.2.11). Catalysed by glutamate 5-kinase: SLINC_2985.
2. L-Glutamyl 5-phosphate => L-Glutamate 5-semialdehyde. L-Glutamate 5-semialdehyde + Orthophosphate + NADP+ <=> L-Glutamyl 5-phosphate + NADPH + H+ (R03313, EC 1.2.1.41). Catalysed by glutamate-5-semialdehyde dehydrogenase: SLINC_2983.
3. L-Glutamate 5-semialdehyde <=> (S)-1-Pyrroline-5-carboxylate. L-Glutamate 5-semialdehyde <=> (S)-1-Pyrroline-5-carboxylate + H2O (R03314). Non-enzymatic.
4. (S)-1-Pyrroline-5-carboxylate <=> L-Proline. Reaction R01251 (SLINC_4822), as in step 3 of module M00972.

## Polyamine biosynthesis, arginine => ornithine => putrescine (module M00134, partly present)
1. L-Arginine => L-Ornithine. L-Arginine + H2O <=> L-Ornithine + Urea (R00551, EC 3.5.3.1). Catalysed by arginase: SLINC_0336, SLINC_6908. Alternatively: L-Arginine + 2 H2O <=> L-Ornithine + CO2 + 2 Ammonia (R13308, EC 3.5.3.27). Catalysed by arginine dihydrolase: SLINC_1384.
2. L-Ornithine => Putrescine. Reaction R00670. No gene is listed for this step.

## Polyamine biosynthesis, arginine => agmatine => putrescine => spermidine (module M00133, partly present)
1. L-Arginine => Agmatine. L-Arginine <=> Agmatine + CO2 (R00566, EC 4.1.1.19). Catalysed by arginine decarboxylase: SLINC_0447.
2. Agmatine => Putrescine. Reaction R01157. No gene is listed for this step.
3. New starting compound: S-Adenosyl-L-methionine => S-Adenosylmethioninamine. Reaction R00178. No gene is listed for this step.
4. S-Adenosylmethioninamine + Putrescine => Spermidine. S-Adenosylmethioninamine + Putrescine <=> 5'-Methylthioadenosine + Spermidine (R01920, EC 2.5.1.16). Catalysed by spermidine synthase: SLINC_4593, SLINC_8509.

## Further reactions
- N4-Acetylaminobutanal => 4-Acetamidobutanoate. N4-Acetylaminobutanal + NAD+ + H2O <=> 4-Acetamidobutanoate + NADH + H+ (R05050, EC 1.2.1.3). Catalysed by aldehyde dehydrogenase (NAD+): SLINC_0085, SLINC_0529, SLINC_0879, SLINC_1944, SLINC_2658, SLINC_4743, SLINC_5296.
- gamma-Glutamyl-gamma-aminobutyraldehyde => 4-(L-gamma-Glutamylamino)butanoate. gamma-Glutamyl-gamma-aminobutyraldehyde + NAD+ + H2O <=> 4-(L-gamma-Glutamylamino)butanoate + NADH + H+ (R07417, EC 1.2.1.99). Catalysed by 4-(gamma-glutamylamino)butanal dehydrogenase: SLINC_8213.
- gamma-Glutamyl-gamma-aminobutyraldehyde => 4-(L-gamma-Glutamylamino)butanoate. gamma-Glutamyl-gamma-aminobutyraldehyde + NADP+ + H2O <=> 4-(L-gamma-Glutamylamino)butanoate + NADPH + H+ (R07418, EC 1.2.1.99). Catalysed by 4-(gamma-glutamylamino)butanal dehydrogenase: SLINC_8213.
- L-Arginine <=> Guanidinoacetate. L-Arginine + Glycine <=> L-Ornithine + Guanidinoacetate (R00565, EC 2.1.4.1). Catalysed by glycine amidinotransferase: SLINC_3009.
- L-Glutamate 5-semialdehyde => L-Glutamate. L-Glutamate 5-semialdehyde + NADP+ + H2O <=> L-Glutamate + NADPH + H+ (R13148, EC 1.2.1.88). Catalysed by 1-pyrroline-5-carboxylate dehydrogenase: SLINC_5957.
- 4-Guanidinobutanamide => 4-Guanidinobutanoate. 4-Guanidinobutanamide + H2O <=> 4-Guanidinobutanoate + Ammonia (R03180, EC 3.5.1.4). Catalysed by amidase: SLINC_1248, SLINC_7352, SLINC_7413, SLINC_8078.
- 4-Aminobutanoate => 4-Guanidinobutanoate. L-Arginine + 4-Aminobutanoate <=> L-Ornithine + 4-Guanidinobutanoate (R01989, EC 2.1.4.1). Catalysed by glycine amidinotransferase: SLINC_3009.
- 4-Aminobutyraldehyde => 4-Aminobutanoate. 4-Aminobutyraldehyde + NADP+ + H2O <=> 4-Aminobutanoate + NADPH + H+ (R01986, EC 1.2.1.3). Catalysed by aldehyde dehydrogenase (NAD+): SLINC_0085, SLINC_0529, SLINC_0879, SLINC_1944, SLINC_2658, SLINC_4743, SLINC_5296.
- 4-Aminobutyraldehyde => 4-Aminobutanoate. 4-Aminobutyraldehyde + NAD+ + H2O <=> 4-Aminobutanoate + NADH + H+ (R02549, EC 1.2.1.3). Catalysed by aldehyde dehydrogenase (NAD+): SLINC_0085, SLINC_0529, SLINC_0879, SLINC_1944, SLINC_2658, SLINC_4743, SLINC_5296.
- Creatinine => N-Methylhydantoin. Creatinine + H2O <=> N-Methylhydantoin + Ammonia (R02922, EC 3.5.4.21). Catalysed by cytosine/creatinine deaminase: SLINC_5006; cytosine/creatinine deaminase: SLINC_4895.
- L-Glutamate 5-semialdehyde => L-Glutamate. L-Glutamate 5-semialdehyde + NAD+ + H2O <=> L-Glutamate + NADH + H+ (R00245, EC 1.2.1.88). Catalysed by 1-pyrroline-5-carboxylate dehydrogenase: SLINC_5957.
- (S)-1-Pyrroline-5-carboxylate => L-Glutamate. (S)-1-Pyrroline-5-carboxylate + NAD+ + 2 H2O <=> L-Glutamate + NADH + H+ (R00707, EC 1.2.1.88). Catalysed by 1-pyrroline-5-carboxylate dehydrogenase: SLINC_5957.
- L-1-Pyrroline-3-hydroxy-5-carboxylate => Hydroxyproline. Hydroxyproline + NAD+ <=> L-1-Pyrroline-3-hydroxy-5-carboxylate + NADH + H+ (R03291, EC 1.5.1.2). Catalysed by pyrroline-5-carboxylate reductase: SLINC_4822.
- L-1-Pyrroline-3-hydroxy-5-carboxylate => Hydroxyproline. Hydroxyproline + NADP+ <=> L-1-Pyrroline-3-hydroxy-5-carboxylate + NADPH + H+ (R03293, EC 1.5.1.2). Catalysed by pyrroline-5-carboxylate reductase: SLINC_4822.
- L-4-Hydroxyglutamate semialdehyde => L-erythro-4-Hydroxyglutamate. L-erythro-4-Hydroxyglutamate + NADH + H+ <=> L-4-Hydroxyglutamate semialdehyde + NAD+ + H2O (R05051, EC 1.2.1.88). Catalysed by 1-pyrroline-5-carboxylate dehydrogenase: SLINC_5957.
- L-erythro-4-Hydroxyglutamate => (4R)-4-Hydroxy-2-oxoglutarate. L-erythro-4-Hydroxyglutamate + 2-Oxoglutarate <=> (4R)-4-Hydroxy-2-oxoglutarate + L-Glutamate (R05052, EC 2.6.1.1). Catalysed by aspartate aminotransferase: SLINC_5015, SLINC_8319.
- L-1-Pyrroline-3-hydroxy-5-carboxylate => L-erythro-4-Hydroxyglutamate. L-1-Pyrroline-3-hydroxy-5-carboxylate + NAD+ + 2 H2O <=> L-erythro-4-Hydroxyglutamate + NADH + H+ (R04444, EC 1.2.1.88). Catalysed by 1-pyrroline-5-carboxylate dehydrogenase: SLINC_5957.
- L-1-Pyrroline-3-hydroxy-5-carboxylate => L-erythro-4-Hydroxyglutamate. L-1-Pyrroline-3-hydroxy-5-carboxylate + NADP+ + 2 H2O <=> L-erythro-4-Hydroxyglutamate + NADPH + H+ (R04445, EC 1.2.1.88). Catalysed by 1-pyrroline-5-carboxylate dehydrogenase: SLINC_5957.
- L-Proline <=> D-Proline (R01255, EC 5.1.1.4). Catalysed by proline racemase: SLINC_7100.
- D-Proline => 1-Pyrroline-2-carboxylate. D-Proline + Oxygen <=> 1-Pyrroline-2-carboxylate + Hydrogen peroxide (R02894, EC 1.4.3.3). Catalysed by D-amino-acid oxidase: SLINC_7174.

## Other genes on the map
- SLINC_3187: agmatinase [K25365; EC 3.5.3.7, 3.5.3.10]

## Modules complete in this genome
- Proline biosynthesis, glutamate => proline (M00015)
- Proline degradation, proline => glutamate (M00970)
- Proline metabolism (M00972)
